Organism: Allofranklinella schreckenbergeri. Proteins placed by automatic annotation (unreviewed entries).

Sub-pathway: CMP-3-deoxy-D-manno-octulosonate from 3-deoxy-D-manno-octulosonate and CTP
Step 1 of 1: 3-deoxy-manno-octulosonate cytidylyltransferase (EC 2.7.7.38). Genes: kdsB (EBQ25_07315, A0A3M6Q870)
  3-deoxy-alpha-D-manno-oct-2-ulosonate + CTP = CMP-3-deoxy-beta-D-manno-octulosonate + diphosphate [RHEA:23448]

Pathway: CMP-3-deoxy-D-manno-octulosonate biosynthesis (nucleotide-sugar biosynthesis) in Allofranklinella schreckenbergeri.
